Myo-inositol biosynthesis in Vigna angularis var. angularis

Class: Polyol metabolism. Proteins placed by automatic annotation (unreviewed entries).

Sub-pathway: myo-inositol from D-glucose 6-phosphate
Step 1 of 2: inositol-3-phosphate synthase (EC 5.5.1.4). Genes: Vigan.01G084200 (VIGAN_01084200, A0A0S3QYG7), Vigan.04G417200 (VIGAN_04417200, A0A0S3S110)
  D-glucose 6-phosphate = 1D-myo-inositol 3-phosphate [RHEA:10716]
Step 2 of 2: inositol-phosphate phosphatase (EC 3.1.3.25). Genes: Vigan.01G542200 (VIGAN_01542200, A0A0S3R9K7), Vigan.02G277800 (VIGAN_02277800, A0A0S3RH48), Vigan.05G092100 (VIGAN_05092100, A0A0S3S3X2)
  a myo-inositol phosphate + H2O = myo-inositol + phosphate [RHEA:24056]
